Nicotinate and nicotinamide metabolism in Aspergillus oryzae
Subsystem of panAsp_v2 (panAsp-GEM), a genome-scale metabolic model of Aspergillus oryzae. It holds 6 reactions and 1 gene.

1. Aldehyde:oxygen oxidoreductase, EC 1.2.3.1
   H2O + oxygen + 1-Methylnicotinamide → hydrogen peroxide + N1-Methyl-4-pyridone-5-carboxamide  (cytoplasm)
   Genes: cluster_1078
   Note: Added from OtherAsp via addRxnsAndMets()

2. Aldehyde:oxygen oxidoreductase, EC 1.2.3.1
   H2O + oxygen + 1-Methylnicotinamide → hydrogen peroxide + N1-Methyl-2-pyridone-5-carboxamide  (cytoplasm)
   Genes: cluster_1078
   Note: Added from OtherAsp via addRxnsAndMets()

3. OtherAsp_R07947
   2,6-Dihydroxypseudooxynicotine ⇌ H2O + 2,6-Dihydroxy-N-methylmyosmine  (cytoplasm)
   Note: Added from OtherAsp via addRxnsAndMets()

4. OtherAsp_R07948
   2 oxygen + 2 2,3,6-Trihydroxypyridine ⇌ 2 hydrogen peroxide + Blue pigment  (cytoplasm)
   Note: Added from OtherAsp via addRxnsAndMets()

5. OtherAsp_R11049, EC 1.5.3.5, 1.5.3.6
   H2O + 5-(N-Methyl-4,5-dihydro-1H-pyrrol-2-yl)pyridin-2-ol ⇌ 6-Hydroxypseudooxynicotine  (cytoplasm)
   Note: Added from OtherAsp via addRxnsAndMets()

6. OtherAsp_R11176
   H2O + N-Methylmyosmine ⇌ Pseudooxynicotine  (cytoplasm)
   Note: Added from OtherAsp via addRxnsAndMets()